D-gluconate degradation in Anoplopoma fimbria

Class: Carbohydrate acid metabolism. Proteins placed by automatic annotation (unreviewed entries).

Member: gluconokinase (EC 2.7.1.12). Genes: GNTK (C3KIK8)
  D-gluconate + ATP = 6-phospho-D-gluconate + ADP + H(+) [RHEA:19433]
